EMBL GEMs Mycobacterium acapulcensis CSURP1424: Polyprenyl Metabolism
Organism: Mycobacterium acapulcensis CSURP1424
4 reactions and 1 gene.
The model file names no subsystems; reactions are grouped by the subsystem or pathway that their identifiers have in BiGG, VMH, KEGG or MetaCyc, so a group may be only a fragment of its pathway.

reaction | equation | compartment | EC | gene rule | PMID
DCPDPS | Farnesyl diphosphate + 7 Isopentenyl diphosphate → 7 Diphosphate + (E,E,E,E,E,E,E,Z,Z) Decaprenyl diphosphate | cytosol | - | - | -
UDPDPS2 | Isopentenyl diphosphate + (E,E,E,E,E,E,E,Z,Z) Decaprenyl diphosphate → Diphosphate + Undecaprenyl diphosphate | cytosol | - | WP_064398961.1 | -
Decaprenyl synthase | Farnesyl diphosphate + 7 Isopentenyl diphosphate → 7 Diphosphate + All trans Decaprenyl diphosphate | cytosol | 2.5.1.91 | - | -
Undecaprenyl-diphosphate synthase | Isopentenyl diphosphate + All trans Decaprenyl diphosphate → Diphosphate + Undecaprenyl diphosphate | cytosol | - | WP_064398961.1 | -